Pathway: Biotin metabolism - Pollicipes pollicipes (gooseneck barnacle)
KEGG pathway ppoi00780
Organism: Pollicipes pollicipes (gooseneck barnacle) (Eukaryotes > Animals > other Arthropods > Crustaceans)
Projected from a reference pathway through KEGG orthologs, so not all of it need apply to this organism.
Class: Metabolism > Metabolism of cofactors and vitamins

## Reactions
Malonyl-[acp] methyl ester => 3-Ketoglutaryl-[acp] methyl ester. Malonyl-[acp] methyl ester + Malonyl-[acyl-carrier protein] <=> 3-Ketoglutaryl-[acp] methyl ester + CO2 + Acyl-carrier protein (R10115, EC 2.3.1.179). Catalysed by 3-oxoacyl-[acyl-carrier-protein] synthase II: 119094179, 119111128.
Glutaryl-[acp] methyl ester => 3-Ketopimeloyl-[acp] methyl ester. Glutaryl-[acp] methyl ester + Malonyl-[acyl-carrier protein] <=> 3-Ketopimeloyl-[acp] methyl ester + CO2 + Acyl-carrier protein (R10119, EC 2.3.1.179). Catalysed by 3-oxoacyl-[acyl-carrier-protein] synthase II: 119094179, 119111128.
